Tyrosine metabolism in Pseudomonas syringae pv. phaseolicola (strain 1448A / Race 6)
Subsystem of Path2Models BMID000000141850, a genome-scale metabolic model of Pseudomonas syringae pv. phaseolicola (strain 1448A / Race 6). It holds 19 reactions and 17 genes.
The model assigns no subsystems; reactions are grouped by the KEGG pathway of their KEGG reaction, so a group may be only a fragment of its pathway. Arrows are two-way because the pipeline did not curate directions.

1. Succinate-semialdehyde:NADP+ oxidoreductase (MNXR4910_i), EC 1.2.1.16, 1.2.1.79
   2 H(+) + succinate(2-) + NADPH <=> 4-oxobutanoate + H2O + NADP(+)  (intracellular)
   Genes: PSPPH_2572
   KEGG R00714

2. Succinate-semialdehyde:NAD+ oxidoreductase (MNXR4909_i), EC 1.2.1.16, 1.2.1.24
   2 H(+) + NADH(2-) + succinate(2-) <=> 4-oxobutanoate + H2O + NAD(+)  (intracellular)
   Genes: PSPPH_2572
   KEGG R00713

3. 3,4-dihydroxyphenylethyleneglycol:NAD+ oxidoreductase (MNXR111_i), EC 1.1.1.1
   3,4-dihydroxyphenylethyleneglycol + NAD(+) <=> H(+) + NADH(2-) + 3,4-dihydroxymandelaldehyde  (intracellular)
   Genes: PSPPH_3816 or PSPPH_3994
   KEGG R04880

4. 4-[(1R)-2-Amino-1-hydroxyethyl]-1,2-benzenediol:oxygen oxidoreductase(deaminating)(flavin-containing) (MNXR54918_i), EC 1.4.3.4
   H(+) + H2O + dioxygen + noradrenaline <=> H(+) + NH4(+) + 3,4-dihydroxymandelaldehyde + hydrogen peroxide  (intracellular)
   Genes: PSPPH_0446
   KEGG R02532

5. 4-[(1R)-1-Hydroxy-2-(methylamino)ethyl]-1,2-benzenediol:oxygen oxidoreductase(deaminating)(flavin-containing) (MNXR54917_i), EC 1.4.3.4
   H2O + R-adrenaline + dioxygen <=> 3,4-dihydroxymandelaldehyde + hydrogen peroxide + methylammonium  (intracellular)
   Genes: PSPPH_0446
   KEGG R02919

6. L-Metanephrine:oxygen oxidoreductase (deaminating) (flavin-containing) (MNXR56292_i), EC 1.4.3.4
   H(+) + H2O + dioxygen + Metanephrine <=> H(+) + 3-methoxy-4-hydroxyphenylglycolaldehyde + hydrogen peroxide + methylammonium  (intracellular)
   Genes: PSPPH_0446
   KEGG R04894

7. L-Normetanephrine:oxygen oxidoreductase (deaminating) (copper-containing) (MNXR55694_i), EC 1.4.3.4
   H2O + dioxygen + L-Normetanephrine <=> NH4(+) + 3-methoxy-4-hydroxyphenylglycolaldehyde + hydrogen peroxide  (intracellular)
   Genes: PSPPH_0446
   KEGG R04893

8. 4-(2-Aminoethyl)-1,2-benzenediol:oxygen oxidoreductase(deaminating)(flavin-containing) (MNXR222_i), EC 1.4.3.21, 1.4.3.4, 1.4.3.6, 1.4.9.2
   H2O + dopamine + dioxygen <=> 3,4-dihydroxyphenylacetaldehyde + NH4(+) + hydrogen peroxide  (intracellular)
   Genes: PSPPH_0446
   KEGG R04300

9. 3-Methoxytyramine:oxygen oxidoreductase (deaminating) (copper-containing) (MNXR179_i), EC 1.4.3.4
   H2O + 3-methoxytyramine + dioxygen <=> NH4(+) + hydrogen peroxide + (4-hydroxy-3-methoxyphenyl)acetaldehyde  (intracellular)
   Genes: PSPPH_0446
   KEGG R04890

10. Tyramine:oxygen oxidoreductase(deaminating)(flavin-containing) (MNXR5174_i), EC 1.4.3.21, 1.4.3.22, 1.4.3.4, 1.4.3.6, 1.4.9.2
   H2O + dioxygen + tyramine <=> NH4(+) + hydrogen peroxide + (4-hydroxyphenyl)acetaldehyde  (intracellular)
   Genes: PSPPH_0446
   KEGG R02382

11. L-Tyrosine:oxygen oxidoreductase (deaminating) (MNXR14134_i), EC 1.4.3.2
   H(+) + H2O + dioxygen + L-tyrosine zwitterion <=> H(+) + NH4(+) + 3-(4-hydroxyphenyl)pyruvate + hydrogen peroxide  (intracellular)
   Genes: PSPPH_1939 or PSPPH_2453 or PSPPH_4136 or PSPPH_4927
   KEGG R00729

12. 4-Hydroxyphenylpyruvate:oxygen oxidoreductase (hydroxylating,decarboxylating) (MNXR120_i), EC 1.13.11.27
   CO(2) + homogentisate <=> 3-(4-hydroxyphenyl)pyruvate + dioxygen  (intracellular)
   Genes: PSPPH_2105 or PSPPH_3250
   KEGG R02521

13. L-tyrosine:2-oxoglutarate aminotransferase (MNXR32524_i), EC 2.6.1.1, 2.6.1.5, 2.6.1.57, 2.6.1.9
   2-oxoglutarate + L-tyrosine zwitterion <=> 3-(4-hydroxyphenyl)pyruvate + L-glutamate  (intracellular)
   Genes: PSPPH_2453 or PSPPH_4136 or PSPPH_1939 or PSPPH_4927
   KEGG R00734

14. L-tyrosine:pyruvate aminotransferase (MNXR18726_i), EC 2.6.1.58
   pyruvate + L-tyrosine zwitterion <=> 3-(4-hydroxyphenyl)pyruvate + L-alanine zwitterion  (intracellular)
   Genes: PSPPH_1939 or PSPPH_2453 or PSPPH_4136 or PSPPH_4927
   KEGG R09254

15. Homogentisate:oxygen 1,2-oxidoreductase (decyclizing) (MNXR2959_i), EC 1.13.11.5
   H(+) + 4-maleylacetoacetate <=> homogentisate + dioxygen  (intracellular)
   Genes: PSPPH_3246
   KEGG R02519

16. 4-Maleylacetoacetate cis-trans-isomerase (MNXR3379_i), EC 5.2.1.2
   4-maleylacetoacetate <=> 4-fumarylacetoacetate(2-)  (intracellular)
   Genes: PSPPH_3251
   KEGG R03181

17. 4-fumarylacetoacetate fumarylhydrolase (MNXR2339_i), EC 3.7.1.2
   H2O + 4-fumarylacetoacetate(2-) <=> H(+) + acetoacetate + fumarate(2-)  (intracellular)
   Genes: PSPPH_3245
   KEGG R01364

18. R04777 (MNXR59710_i), EC 2.3.1.-
   H(+) + CoA + p-Hydroxyphenylacetylglycine <=> glycine + 4-Hydroxyphenylacetyl-CoA  (intracellular)
   Genes: PSPPH_4477
   KEGG R04777

19. R03943 (MNXR41372_i), EC 2.1.1.-
   H(+) + S-adenosyl-L-homocysteine + Hordenine <=> S-adenosyl-L-methionine + N-methyltyraminium  (intracellular)
   Genes: PSPPH_0331 or PSPPH_4510 or PSPPH_5181
   KEGG R03943

Genes: PSPPH_2105, PSPPH_3250, PSPPH_2572, PSPPH_0446, PSPPH_3816, PSPPH_3994, PSPPH_3251, PSPPH_3246, PSPPH_2453, PSPPH_4136, PSPPH_1939, PSPPH_4927, PSPPH_4477, PSPPH_0331, PSPPH_4510, PSPPH_5181, PSPPH_3245